RNA biosynthesis > RNA polymerase II-dependent transcription > transcription elongation > SPT4-SPT5 transcription elongation complex
Oryza sativa ssp. indica, MapMan bin assignment (PLAZA 5.0)

Identifier: 15.3.5.3
Parent bin: RNA biosynthesis > RNA polymerase II-dependent transcription > transcription elongation
Child terms with annotated genes: RNA biosynthesis > RNA polymerase II-dependent transcription > transcription elongation > SPT4-SPT5 transcription elongation complex > component SPT4 (1); RNA biosynthesis > RNA polymerase II-dependent transcription > transcription elongation > SPT4-SPT5 transcription elongation complex > component SPT5 (2)

RNA biosynthesis > RNA polymerase II-dependent transcription > transcription elongation > SPT4-SPT5 transcription elongation complex > component SPT4 (1):
- OsR498G0714780200.01

RNA biosynthesis > RNA polymerase II-dependent transcription > transcription elongation > SPT4-SPT5 transcription elongation complex > component SPT5 (2):
OsR498G0611830400.01 OsR498G0204849900.01
